A KEGG organism pathway
Organism: Moraxella bovis (Prokaryotes > Bacteria > other Gammaproteobacteria > Moraxella)
Projected from a reference pathway through KEGG orthologs, so not all of it need apply to this organism.

[Reactions]
Propenoyl-CoA <=> 3-Hydroxypropionyl-CoA. 3-Hydroxypropionyl-CoA <=> Propenoyl-CoA + H2O (R03045, EC 4.2.1.17). Catalysed by 3-hydroxyacyl-CoA dehydrogenase / enoyl-CoA hydratase / 3-hydroxybutyryl-CoA epimerase / enoyl-CoA isomerase: DQF64_00760.
beta-Alanine => Pantothenate. ATP + (R)-Pantoate + beta-Alanine <=> AMP + Diphosphate + Pantothenate (R02473, EC 6.3.2.1). Catalysed by pantoate--beta-alanine ligase: DQF64_00350.
Spermidine => 1,3-Diaminopropane + 4-Aminobutyraldehyde. Spermidine + Oxygen + H2O <=> 1,3-Diaminopropane + 4-Aminobutyraldehyde + Hydrogen peroxide (R01914, EC 1.5.99.6). Catalysed by spermidine dehydrogenase: DQF64_00025.

The pathway described above: beta-Alanine metabolism - Moraxella bovis
KEGG pathway mboi00410
Class: Metabolism > Metabolism of other amino acids
